AGORA2 Proteus vulgaris KCTC 2579, a genome-scale metabolic model of Proteus vulgaris KCTC 2579: subsystems with one or two reactions
Reactions are grouped by the subsystem they have in other AGORA2 strains.

1. 4-oxalocrotonate tautomerase, EC 5.3.2.6
   2-Hydroxymuconate <=> 4-Oxalocrotonate  (cytoplasm)
   Genes: Proteus_vulgaris_KCTC_2579__.RAST.CDS.2760
Subsystem: Benzoate degradation

1. 3-Hydroxypropionyl-CoA hydro-lyase
   3-hydroxypropanoyl-CoA(4-) <=> H2O + acryloyl-CoA(4-)  (cytoplasm)
   Genes: Proteus_vulgaris_KCTC_2579__.RAST.CDS.115
Subsystem: Carbon fixation pathways in prokaryotes

1. 4-Nitrophenyl phosphate phosphohydrolase, EC 3.1.3.1, 3.1.3.2, 3.1.3.41
   4-nitrophenyl phosphate(2-) + H2O => H+ + phosphate + 4-Hydroxynitrobenzene, p-Nitrophenol  (cytoplasm)
   Genes: Proteus_vulgaris_KCTC_2579__.RAST.CDS.2525 or Proteus_vulgaris_KCTC_2579__.RAST.CDS.2324 or Proteus_vulgaris_KCTC_2579__.RAST.CDS.2065
Subsystem: Aminobenzoate degradation

1. Aspartate 1-Decarboxylase, EC 4.1.1.11, 4.1.1.15
   L-aspartate + H+ => beta-alanine + CO2  (cytoplasm)
   Genes: Proteus_vulgaris_KCTC_2579__.RAST.CDS.2252
Subsystem: Beta-alanine metabolism

1. Carnityl-CoA dehydratse, EC 4.2.1.149
   L-Carnitinyl-CoA <=> crotonobetainyl-CoA + H2O  (cytoplasm)
   Genes: Proteus_vulgaris_KCTC_2579__.RAST.CDS.2585
2. Peptide-methionine thioredoxin-disulfide S-oxidoreductase
   H2O + Peptide-L-methionine + Oxidized thioredoxin <=> Peptide-L-methionine (R)-S-oxide + Reduced thioredoxin  (cytoplasm)
   Genes: Proteus_vulgaris_KCTC_2579__.RAST.CDS.525
Subsystem: Others

1. Glucose-1-Phosphate Thymidylyltransferase, EC 2.7.7.24
   dTTP + D-Glucose 1-phosphate + H+ => dTDP-glucose(2-) + Diphosphate  (cytoplasm)
   Genes: Proteus_vulgaris_KCTC_2579__.RAST.CDS.3311
2. DTDPglucose 4, 6-Dehydratase, EC 4.2.1.46
   dTDP-glucose(2-) => dTDP-4-dehydro-6-deoxy-alpha-D-glucose(2-) + H2O  (cytoplasm)
   Genes: Proteus_vulgaris_KCTC_2579__.RAST.CDS.3312
Subsystem: Nucleotide sugar metabolism

1. glutamyl-tRNA reductase, EC 1.2.1.70
   L-Glutamyl-tRNA(Glu) + H+ + NADPH => L-Glutamate 1-semialdehyde + NADP+ + tRNA (Glu)  (cytoplasm)
   Genes: Proteus_vulgaris_KCTC_2579__.RAST.CDS.616
2. Glutamyl-tRNA synthetase, EC 6.1.1.17
   ATP + L-glutamate + tRNA (Glu) => AMP + L-Glutamyl-tRNA(Glu) + Diphosphate  (cytoplasm)
   Genes: Proteus_vulgaris_KCTC_2579__.RAST.CDS.1474
Subsystem: tRNA Charging

1. GTP Cyclohydrolase I, EC 3.5.4.16
   GTP + H2O => 7,8-dihydroneopterin 3-triphosphate(4-) + Formate + H+  (cytoplasm)
   Genes: Proteus_vulgaris_KCTC_2579__.RAST.CDS.1412
Subsystem: Tetrahydrobiopterin metabolism

1. Carboxylic Acid Dissociation, EC 4.2.1.1
   CO2 + H2O <=> H+ + Bicarbonate  (cytoplasm)
   Genes: Proteus_vulgaris_KCTC_2579__.RAST.CDS.2219
Subsystem: Miscellaneous

1. H+/K+ Gastric/Non-Gastric P-ATPase And ABC ATPase, periplasmatic, EC 3.6.3.10, 3.6.3.12
   ATP [cytoplasm] + H2O [cytoplasm] + potassium [periplasm] => ADP [cytoplasm] + H+ [periplasm] + potassium [cytoplasm] + phosphate [cytoplasm]
2. NAD(P) transhydrogenase, periplasmatic, EC 1.6.1.1
   2 H+ [periplasm] + NADH [cytoplasm] + NADP+ [cytoplasm] => 2 H+ [cytoplasm] + NAD+ [cytoplasm] + NADPH [cytoplasm]
Subsystem: Drug metabolism

1. Isopentenyl-Diphosphate D-Isomerase, EC 5.3.3.2
   Isopentenyl diphosphate <=> Dimethylallyl diphosphate  (cytoplasm)
   Genes: Proteus_vulgaris_KCTC_2579__.RAST.CDS.2710
Subsystem: Squalene and cholesterol synthesis

1. nitric oxide dioxygenase, EC 1.14.12.17
   NADH + 2 Nitric oxide + 2 O2 => H+ + NAD+ + 2 Nitrate  (cytoplasm)
   Genes: Proteus_vulgaris_KCTC_2579__.RAST.CDS.1522
2. nitric oxide dioxygenase, EC 1.14.12.17
   NADPH + 2 Nitric oxide + 2 O2 => H+ + NADP+ + 2 Nitrate  (cytoplasm)
   Genes: Proteus_vulgaris_KCTC_2579__.RAST.CDS.1522
Subsystem: Nitrogen metabolism

1. Inorganic Diphosphatase, EC 3.6.1.1
   H2O + Diphosphate => H+ + 2 phosphate  (cytoplasm)
   Genes: Proteus_vulgaris_KCTC_2579__.RAST.CDS.3233
Subsystem: Oxidative phosphorylation

1. raffinose hydrolyzing enzyme, EC 3.2.1.26
   H2O + Raffinose => D-Fructose + Melibiose  (cytoplasm)
   Genes: Proteus_vulgaris_KCTC_2579__.RAST.CDS.738
2. sucrose hydrolyzing enzyme, EC 3.2.1.26
   H2O + Sucrose => D-Fructose + D-glucose  (cytoplasm)
   Genes: Proteus_vulgaris_KCTC_2579__.RAST.CDS.2752
Subsystem: Plant polysaccharide degradation

1. RE1944, EC 2.3.1.65
   ATP + Lipoate <=> lipoyl-AMP(1-) + Diphosphate  (cytoplasm)
   Genes: Proteus_vulgaris_KCTC_2579__.RAST.CDS.977 or Proteus_vulgaris_KCTC_2579__.RAST.CDS.2532
Subsystem: Lipoate metabolism

1. Selenophosphate Synthase, EC 2.7.9.3
   ATP + H2O + Selenide => AMP + phosphate + Selenophosphate  (cytoplasm)
   Genes: Proteus_vulgaris_KCTC_2579__.RAST.CDS.531
Subsystem: Selenoamino acid metabolism

1. Tyrosine Transaminase, EC 2.6.1.1, 2.6.1.5, 2.6.1.57, 2.6.1.9
   2-Oxoglutarate + L-tyrosine <=> 3-(4-hydroxyphenyl)pyruvate + L-glutamate  (cytoplasm)
   Genes: Proteus_vulgaris_KCTC_2579__.RAST.CDS.3030 or Proteus_vulgaris_KCTC_2579__.RAST.CDS.1321 or Proteus_vulgaris_KCTC_2579__.RAST.CDS.808 or Proteus_vulgaris_KCTC_2579__.RAST.CDS.2684 or (unknown gene and Proteus_vulgaris_KCTC_2579__.RAST.CDS.1388)
Subsystem: Tyrosine metabolism